Pathway: Aminobenzoate degradation - Hyphococcus flavus
KEGG pathway hfl00627
Organism: Hyphococcus flavus (Prokaryotes > Bacteria > Alphaproteobacteria > Hyphococcus)
Genes are placed on KEGG's reference pathway by orthology. The organism may not use every step.
Class: Metabolism > Xenobiotics biodegradation and metabolism

[Reactions]
  Anthranilate => Anthraniloyl-CoA. ATP + Anthranilate + CoA <=> AMP + Diphosphate + Anthraniloyl-CoA (R00982, EC 6.2.1.32). Catalysed by 2-aminobenzoate-CoA ligase: PUV54_11975.
  Anthraniloyl-CoA => 2-Amino-5-oxocyclohex-1-enecarbonyl-CoA. Anthraniloyl-CoA + Oxygen + 2 NADH + 2 H+ <=> 2-Amino-5-oxocyclohex-1-enecarbonyl-CoA + H2O + 2 NAD+ (R03998, EC 1.14.13.40). Catalysed by anthraniloyl-CoA monooxygenase: PUV54_11950.
  Anthraniloyl-CoA => 2-Amino-5-oxocyclohex-1-enecarbonyl-CoA. Anthraniloyl-CoA + Oxygen + 2 NADPH + 2 H+ <=> 2-Amino-5-oxocyclohex-1-enecarbonyl-CoA + H2O + 2 NADP+ (R03999, EC 1.14.13.40). Catalysed by anthraniloyl-CoA monooxygenase: PUV54_11950.
  Phenol => 4-Hydroxybenzoate. 4-Hydroxybenzoate <=> Phenol + CO2 (R01238, EC 4.1.1.61). Catalysed by flavin prenyltransferase: PUV54_15900.
  Crotonoyl-CoA => (S)-3-Hydroxybutanoyl-CoA. (S)-3-Hydroxybutanoyl-CoA <=> Crotonoyl-CoA + H2O (R03026, EC 4.2.1.17). Catalysed by enoyl-CoA hydratase: PUV54_12685.
  Benzonitrile => Benzoate. Benzonitrile + 2 H2O <=> Benzoate + Ammonia (R05591, EC 3.5.5.1). Catalysed by nitrilase: PUV54_02265, PUV54_03995.
  Benzamide => Benzoate. Benzamide + H2O <=> Benzoate + Ammonia (R05590, EC 3.5.1.4). Catalysed by amidase: PUV54_11030, PUV54_09100.
